LOC104820848 targets (part 2 of 5)
Tarenaya hassleriana, PlantRegMap

Product: AP2-like ethylene-responsive transcription factor BBM2
Method: promoter scan with the factor's binding motif, no further support

Genes with the motif in their promoter, continued:
LOC104817897, LOC104819497, LOC104803640, LOC104821538, LOC104808630, LOC104815075, LOC104821059, LOC104810559, LOC104819567, LOC104808987, LOC104807373, LOC104802626, LOC104806048, LOC104809758, LOC104802585, LOC104824436, LOC104816214, LOC104813461, LOC104804872, LOC104814819, LOC104808878, LOC104814061, LOC104806722, LOC104804749, LOC104814208,
LOC104827613, LOC104814435, LOC104807269, LOC104815460, LOC104809304, LOC104812921, LOC104808947, LOC104819774, LOC104810399, LOC104818036, LOC104817189, LOC104810900, LOC104807172, LOC104806131, LOC104822848, LOC104821939, LOC104818975, LOC104798496, LOC104805097, LOC104800111, LOC104807425, LOC104815242, LOC104808125, LOC104816977, LOC104804815,
LOC104818620, LOC104827667, LOC104821287, LOC104806201, LOC104814402, LOC104804142, LOC104818698, LOC104801380, LOC104803784, LOC104807499, LOC104801605, LOC104811853, LOC104827197, LOC104802050, LOC104823209, LOC104809196, LOC104823869, LOC104804421, LOC104819449, LOC104826572, LOC104819128, LOC104798729, LOC104827735, LOC104817267, LOC104827126,
LOC104805826, LOC104816995, LOC104814034, LOC104812120, LOC104812463, LOC104804849, LOC104814041, LOC104806065, LOC104812706, LOC104824137, LOC104807340, LOC104822482, LOC104809122, LOC104807303, LOC104800866, LOC104809293, LOC104827062, LOC104816402, LOC104819737, LOC104815195, LOC104806642, LOC104821084, LOC104818115, LOC104814586, LOC104800672,
LOC104803441, LOC104800894, LOC104822286, LOC104827584, LOC104800527, LOC104827200, LOC104820768, LOC104821448, LOC104822100, LOC104822574, LOC104811270, LOC104827552, LOC104806553, LOC104824480, LOC104803698, LOC104826732, LOC104821446, LOC104813740, LOC104801967, LOC104805519, LOC104824479, LOC104804078, LOC104814194, LOC104798918, LOC104825325,
LOC104805713, LOC104820035, LOC104804042, LOC104827755, LOC104821492, LOC104824478, LOC104819520, LOC104825134, LOC104805690, LOC104815727, LOC104822533, LOC104800081, LOC104822477, LOC104802550, LOC104822541, LOC104812672, LOC104807553, LOC104800587, LOC104818505, LOC104808149, LOC104803704, LOC104805933, LOC104800508, LOC104822037, LOC104807691,
LOC104815356, LOC104822575, LOC104818323, LOC104820975, LOC104813482, LOC104823737, LOC104815440, LOC104817711, LOC104826335, LOC104824615, LOC104813284, LOC104823805, LOC104806417, LOC104826740, LOC104811796, LOC104822524, LOC104798397, LOC104825435, LOC104805045, LOC104824088, LOC104826332, LOC104826940, LOC104807034, LOC104804080, LOC104824875,
LOC104810264, LOC104817321, LOC104826584, LOC104827308, LOC104810553, LOC104802658, LOC104816305, LOC104803710, LOC104813676, LOC104799819, LOC104819628, LOC104804325, LOC104805541, LOC104823141, LOC104806578, LOC104804864, LOC104819388, LOC104814246, LOC104822801, LOC104826124, LOC104816278, LOC104815491, LOC104814828, LOC104816643, LOC104801442,
LOC104817197, LOC104818938, LOC104820795, LOC104805624, LOC104808414, LOC104810675, LOC104802070, LOC104811891, LOC104817898, LOC104802540, LOC104814018, LOC104821436, LOC104803721, LOC104814787, LOC104817296, LOC104813509, LOC104827258, LOC104808453, LOC104801354, LOC104822122, LOC104807757, LOC104827018, LOC104807945, LOC104814505, LOC104812163,
LOC104819437, LOC104814093, LOC104818296, LOC104820855, LOC104818874, LOC104799899, LOC104815909, LOC104817391, LOC104804412, LOC104817957, LOC104802848, LOC104816138, LOC104815899, LOC104812925, LOC104809858, LOC104823431, LOC104827210, LOC104817147, LOC104800187, LOC104813702, LOC104817236, LOC104820693, LOC104810445, LOC104804592, LOC104809552,
LOC104820948, LOC104822528, LOC104807940, LOC104822262, LOC104816393, LOC104823578, LOC104804844, LOC104825387, LOC104821706, LOC104818921, LOC104811121, LOC104804542, LOC104808931, LOC104821775, LOC104801366, LOC104816818, LOC104800568, LOC104816671, LOC104815094, LOC104814487, LOC104812346, LOC104822344, LOC104825694, LOC104819704, LOC104799559,
LOC104825455, LOC104803802, LOC104813896, LOC104809361, LOC104812378, LOC104806497, LOC104800330, LOC104826574, LOC104820580, LOC104810653, LOC104801478, LOC104825117, LOC104818605, LOC104804691, LOC104823609, LOC104824393, LOC104809424, LOC104827175, LOC104827665, LOC104825208, LOC104820478, LOC104820260, LOC104827343, LOC104801381, LOC104806225,
LOC104812509, LOC104816373, LOC104823815, LOC104805947, LOC104800676, LOC104802277, LOC104826609, LOC104803452, LOC104825971, LOC104799032, LOC104819200, LOC104800309, LOC104806900, LOC104825966, LOC104808293, LOC104822358, LOC104825422, LOC104825494, LOC104798327, LOC104798657, LOC104819815, LOC104824067, LOC104807550, LOC104799354, LOC104806211,
LOC104812516, LOC104818705, LOC104816380, LOC104812242, LOC104818786, LOC104810523, LOC104806746, LOC104801778, LOC104804099, LOC104806075, LOC104804061, LOC104802058, LOC104808743, LOC104815612, LOC104817192, LOC104818857, LOC104801986, LOC104815971, LOC104801587, LOC104816529, LOC104824600, LOC104826554, LOC104819615, LOC104805164, LOC104799256,
LOC104798976, LOC104803259, LOC104808707, LOC104805193, LOC104808831, LOC104812917, LOC104818188, LOC104817186, LOC104801401, LOC104814020, LOC104802625, LOC104806754, LOC104802855, LOC104808897, LOC104812750, LOC104808013, LOC104820934, LOC104824108, LOC104824869, LOC104813467, LOC104819507, LOC104821094, LOC104817033, LOC104805357, LOC104817616,
LOC104826920, LOC104804115, LOC104808925, LOC104812911, LOC104805165, LOC104803488, LOC104820306, LOC104821844, LOC104798391, LOC104816845, LOC104811148, LOC104807346, LOC104808312, LOC104804290, LOC104807616, LOC104800724, LOC104818983, LOC104823632, LOC104820475, LOC104817346, LOC104807446, LOC104809952, LOC104815118, LOC104807440, LOC104814841,
LOC104818235, LOC104800654, LOC104825407, LOC104820914, LOC104819382, LOC104799280, LOC104825048, LOC104798552, LOC104805497, LOC104813063, LOC104803117, LOC104810998, LOC104809883, LOC104809907, LOC104826464, LOC104806477, LOC104807390, LOC104821926, LOC104810257, LOC104811632, LOC104811800, LOC104820512, LOC104820461, LOC104813865, LOC104803818,
LOC104800803, LOC104827092, LOC104826307, LOC104809109, LOC104820229, LOC104805963, LOC104803291, LOC104804806, LOC104803960, LOC104822554, LOC104827580, LOC104824700, LOC104820653, LOC104813734, LOC104812903, LOC104817408, LOC104807354, LOC104803061, LOC104813196, LOC104808573, LOC104805023, LOC104807809, LOC104817038, LOC104809354, LOC104816767,
LOC104814508, LOC104810183, LOC104798476, LOC104798471, LOC104806775, LOC104798376, LOC104818750, LOC104812840, LOC104827224, LOC104821699, LOC104811993, LOC104799905, LOC104819820, LOC104800404, LOC104821158, LOC104811116, LOC104801385, LOC104824233, LOC104813255, LOC104807689, LOC104802483, LOC104800634, LOC104815007, LOC104818122, LOC104811462,
LOC104819864, LOC104823855, LOC104811578, LOC104808223, LOC104804348, LOC104800777, LOC104800435, LOC104803930, LOC104815353, LOC104809588, LOC104827338, LOC104811223, LOC104799654, LOC104798328, LOC104819935, LOC104799263, LOC104823206, LOC104810520, LOC104826075, LOC104816794, LOC104799312, LOC104810458, LOC104827215, LOC104823251, LOC104813704,
LOC104798414, LOC104820753, LOC104814480, LOC104815391, LOC104812695, LOC104803751, LOC104820499, LOC104807437, LOC104815585, LOC104810263, LOC104808192, LOC104820690, LOC104807934, LOC104809674, LOC104819619, LOC104819275, LOC104820351, LOC104805806, LOC104803975, LOC104802153, LOC104816667, LOC104801295, LOC104802996, LOC104823441, LOC104798835,
LOC104798427, LOC104803871, LOC104819124, LOC104799264, LOC104800487, LOC104811558, LOC104815763, LOC104804349, LOC104806701, LOC104821829, LOC104809801, LOC104802571, LOC104809900, LOC104808553, LOC104799370, LOC104813386, LOC104806303, LOC104808407, LOC104824494, LOC104816439, LOC104800592, LOC104821541, LOC104819565, LOC104812349, LOC104799574,
LOC104816362, LOC104807710, TRNAG-GCC, LOC104809566, LOC104811190, LOC104815464, LOC104809989, LOC104813766, LOC104813667, LOC104801058, LOC104817136, LOC104808219, LOC104803146, LOC104802525, LOC104808682, LOC104820513, LOC104808942, LOC104820771, LOC104798661, LOC104801269, LOC104822935, LOC104816727, LOC104823711, LOC104825801, LOC104815026,
LOC104813216, LOC104810611, LOC104816827, LOC104805867, LOC104802637, LOC104803786, LOC104812109, LOC104810365, LOC104804185, LOC104817983, LOC104806603, LOC104815074, LOC104807582, LOC104824011, LOC104800173, LOC104819436, LOC104802677, LOC104814812, LOC104824398, LOC104802638, LOC104821950, LOC104802387, LOC104810416, LOC104804934, LOC104823198,
LOC104823573, LOC104800970, LOC104802431, LOC104807190, LOC104802788, LOC104824652, LOC104824094, LOC104813691, LOC104809100, LOC104818485, LOC104824372, LOC104817611, LOC104824936, LOC104806435, LOC104819089, LOC104824508, LOC104801109, LOC104807546, LOC104819553, LOC104804172, LOC104814677, LOC104821063, LOC104813560, LOC104826241, LOC104806199,
LOC104810387, LOC104815427, LOC104826741, LOC104799103, LOC104806647, LOC104808754, LOC104820114, LOC104825023, LOC104814461, LOC104816386, LOC104815311, LOC104801491, LOC104811910, LOC104824373, LOC104813745, LOC104817288, LOC104808865, LOC104817561, LOC104825199, LOC104812018, LOC104827024, LOC104810123, LOC104821402, LOC104820869, LOC104816637,
LOC104827127, LOC104808189, LOC104825429, LOC104808287, LOC104821028, LOC104806070, LOC104803759, LOC104815501, LOC104818676, LOC104822024, LOC104798412, LOC104819209, LOC104826163, LOC104804606, LOC104818804, LOC104808920, LOC104818307, LOC104802780, LOC104811687, LOC104826548, LOC104807451, LOC104808364, LOC104816981, LOC104800486, LOC104824234,
LOC104815634, LOC104806349, LOC104805703, LOC104800902, LOC104801798, LOC104824674, LOC104813472, LOC104817053, LOC104826866, LOC104806804, LOC104819934, LOC104810869, LOC104822202, LOC104817581, LOC104823408, LOC104814915, LOC104826104, LOC104823548, LOC104813074, LOC104807419, LOC104822331, LOC104820418, LOC104807716, LOC104800250, LOC104823643,
LOC104826068, LOC104819035, LOC104809522, LOC104820688, LOC104819335, LOC104823796, LOC104817605, LOC104817183, LOC104807739, LOC104818741, LOC104822293, LOC104823718, LOC104798888, LOC104818341, LOC104798884, LOC104816602, LOC104812729, LOC104813402, LOC104824687, LOC104801593, LOC104824086, LOC104806411, LOC104817469, LOC104812122, LOC104813609,
LOC104826652, LOC104819381, LOC104820637, LOC104813869, LOC104808511, LOC104818320, LOC104809748, LOC104817903, LOC104805580, LOC104824975, LOC104812662, LOC104808091, LOC104801807, LOC104815446, LOC104818331, LOC104808022, LOC104807255, LOC104808554, LOC104809395, LOC104823053, LOC104818054, LOC104819300, LOC104822746, LOC104822147, LOC104818519,
LOC104804286, LOC104813906, LOC104817623, LOC104805705, LOC104821271, LOC104810158, LOC104801788, LOC104804997, LOC104807203, LOC104808991, LOC104812295, LOC104827588, LOC104809077, LOC104803543, LOC104801139, LOC104817951, LOC104814588, LOC104827285, LOC104807252, LOC104823232, LOC104809132, LOC104824414, LOC104814755, LOC104810406, LOC104820903,
LOC104826083, LOC104824354, LOC104814937, LOC104808263, LOC104813633, LOC104809514, LOC104818252, LOC104807687, LOC104824483, LOC104816139, LOC104809003, LOC104819287, LOC104811553, LOC104817935, LOC104807276, LOC104811896, LOC104807917, LOC104816225, LOC104812836, LOC104821875, LOC104826631, LOC104799750, LOC104804013, LOC104810792, LOC104819117,
LOC104813689, LOC104819698, LOC104803922, LOC104800384, LOC104821889, LOC104824665, LOC104818418, LOC104812898, LOC104806094, TRNAQ-UUG, LOC104815327, LOC104810156, LOC104818608, LOC104821142, LOC104816630, LOC104811101, LOC104818961, LOC104809598, LOC104825100, LOC104807315, LOC104809357, LOC104802185, LOC104825629, LOC104798710, LOC104810001,
LOC104816969, LOC104819921, LOC104810615, LOC104822693, LOC104811178, LOC104822077, LOC104803664, LOC104799529, LOC104815284, LOC104821156, LOC104810543, LOC104806364, LOC104825495, LOC104810430, LOC104822001, LOC104818937, LOC104820593, LOC104804093, LOC104808093, LOC104798856, LOC104810253, LOC104822143, LOC104810363, LOC104816897, LOC104823101,
LOC104804746, LOC104817138, LOC104823320, LOC104804271, LOC104810348, LOC104821718, LOC104809240, LOC104806718, LOC104810933, LOC104812875, LOC104817994, LOC104826469, LOC104820921, LOC104809084, LOC104815433, LOC104821814, LOC104801013, LOC104813040, LOC104815892, LOC104823620, LOC104827731, LOC104810080, LOC104822850, LOC104815767, LOC104826795,
LOC104815987, LOC104798643, LOC104800559, LOC104827179, LOC104810106, LOC104814457, LOC104812953, LOC104812345, LOC104812590, LOC104817929, LOC104827320, LOC104804608, LOC104806467, LOC104822042, LOC104798812, LOC104802526, LOC104824089, LOC104812973, LOC104825138, LOC104815339, LOC104812169, LOC104821032, LOC104827742, LOC104806290, LOC104809821,
LOC104802561, LOC104803735, LOC104806074, LOC104802791, LOC104814593, LOC104809430, LOC104824774, LOC104819457, LOC104809857, LOC104808717, LOC104802109, LOC104804272, LOC104827276, LOC104814639, LOC104818832, LOC104821388, LOC104799061, LOC104801342, LOC104807144, LOC104816670, LOC104812961, LOC104815343, LOC104815701, LOC104799078, LOC104819338,
LOC104827059, LOC104827416, LOC104825381, LOC104805756, LOC104814415, LOC104813274, LOC104806568, LOC104798898, LOC104805783, LOC104807862, LOC104823526, LOC104815711, LOC104815272, LOC104812467, LOC104814708, LOC104811618, LOC104802486, LOC104822350, LOC104806714, LOC104805509, LOC104820696, LOC104824117, LOC104822723, LOC104825358, LOC104815573,
LOC104826263, LOC104822219, LOC104813900, LOC104813446, LOC104810652, LOC104800613, LOC104819823, LOC104824074, LOC104808688, LOC104800891, LOC104801742, LOC104821779, LOC104825512, LOC104798575, LOC104801067, LOC104825987, LOC104813882, LOC104821178, LOC104819618, LOC104813638, LOC104811775, LOC104807988, LOC104815594, LOC104809912, LOC104817668,
LOC104812837, LOC104811799, LOC104804920, LOC104812491, LOC104804456, TRNAN-GUU, LOC104815593, LOC104801451, LOC104824879, LOC104825514, LOC104812560, LOC104824695, LOC104819417, LOC104816560, LOC104800878, LOC104806414, LOC104802394, LOC104819122, LOC104804312, LOC104803423, LOC104809710, LOC104801150, LOC104805282, LOC104819133, LOC104806469,
LOC104802432, LOC104806425, LOC104822374, LOC104806306, LOC104805812, LOC104812155, LOC104802326, LOC104827566, LOC104806059, LOC104805807, LOC104814716, LOC104823594, LOC104804697, LOC104816952, LOC104808403, LOC104802327, LOC104811826, LOC104807188, LOC104810954, LOC104801692, LOC104824090, LOC104814169, LOC104800531, LOC104802430, LOC104820096,
LOC104827428, LOC104811780, LOC104824328, LOC104821937, LOC104803779, LOC104820342, LOC104803022, LOC104820560, LOC104815240, LOC104822886, LOC104801111, LOC104826313, LOC104802539, LOC104827486, LOC104801583, LOC104817334, LOC104826498, LOC104824713, LOC104809898, LOC104819739, LOC104809447, LOC104801163, LOC104807212, LOC104826643, LOC104799095,
LOC104798977, LOC104810946, LOC104822111, LOC104803722, LOC104818332, LOC104815017, LOC104818239, LOC104800230, LOC104816033, LOC104814479, LOC104806969, LOC104806302, LOC104820343, LOC104816738, LOC104799456, LOC104808745, LOC104814059, LOC104806828, LOC104810613, LOC104827189, LOC104812263, LOC104799249, LOC104806495, LOC104821527, LOC104821419,
LOC104814601, LOC104820471, LOC104825970, LOC104820115, LOC104807697, LOC104815430, LOC104819965, LOC104825067, LOC104808112, LOC104817881, LOC104808548, LOC104824984, LOC104810935, LOC104821601, LOC104816152, LOC104804458, LOC104820591, LOC104802232, LOC104817226, LOC104805903, LOC104799578, LOC104809407, LOC104804519, LOC104813843, LOC104803690,
LOC104809570, LOC104812182, LOC104801231, LOC104798560, LOC104813223, LOC104802940, LOC104812568, LOC104809854, LOC104825934, LOC104807964, LOC104814254, LOC104810132, LOC104798568, LOC104798487, LOC104824005, LOC104812318, LOC104817460, LOC104798567, LOC104816499, LOC104822156, LOC104822954, LOC104810259, LOC104818860, LOC104818441, LOC104815202,
LOC104799852, LOC104811641, LOC104825804, LOC104804786, LOC104824253, LOC104827294, LOC104824391, LOC104811695, LOC104810942, LOC104814030, LOC104802328, LOC104812326, LOC104818526, LOC104802280, LOC104806801, LOC104826040, LOC104826929, LOC104811419, LOC104800094, LOC104806806, LOC104799635, LOC104808997, LOC104809653, LOC104811340, LOC104807732,
LOC104810925, LOC104808734, LOC104807421, LOC104812025, LOC104820751, LOC104815718, LOC104813975, LOC104801152, LOC104825615, LOC104814633, LOC104809600, LOC104809214, LOC104800229, LOC104815734, LOC104818821, LOC104801535, LOC104809788, LOC104803629, LOC104814833, LOC104803971, LOC104816437, LOC104825719, LOC104809374, LOC104811734, LOC104806897,
LOC104801728, LOC104809879, LOC104799488, LOC104820253, LOC104820404, LOC104812152, LOC104827226, LOC104818290, LOC104801592, LOC104811161, LOC104802316, LOC104812737, LOC104809190, LOC104802069, LOC104824872, LOC104813385, LOC104809465, LOC104803340, LOC104826325, LOC104827117, LOC104814142, LOC104823862, LOC104816401, LOC104803575, LOC104818280,
LOC104822595, LOC104825454, LOC104807163, LOC104811949, LOC104819985, LOC104821439, LOC104798662, LOC104816509, LOC104806946, LOC104820616, LOC104811366, LOC104801410, LOC104827365, LOC104807439, LOC104813508, LOC104822694, LOC104806190, LOC104817917, LOC104810570, LOC104818451, LOC104803867, LOC104826212, LOC104823840, LOC104816642, LOC104817327,
LOC104822153, LOC104810657, LOC104798783, LOC104806024, LOC104804933, LOC104823284, LOC104799797, LOC104818344, LOC104821946, LOC104804616, LOC104814791, LOC104816474, LOC104813836, LOC104825665, LOC104798362, LOC104811858, LOC104807871, LOC104806439, LOC104815451, LOC104808808, LOC104823511, LOC104818200, LOC104816129, LOC104802782, LOC104803915,
LOC104818068, LOC104810292, LOC104818527, LOC104814764, LOC104827039, LOC104809271, LOC104814096, LOC104815969, LOC104823364, LOC104801516, LOC104819349, LOC104809096, LOC104820371, LOC104804926, LOC104812333, LOC104814348, LOC104816694, LOC104817213, LOC104809150, LOC104806000, LOC104827080, LOC104805950, LOC104820440, LOC104823109, LOC104826855,
LOC104806431, LOC104808670, LOC104803564, LOC104811266, LOC104824154, LOC104823844, LOC104798985, LOC104827717, LOC104807853, LOC104803106, LOC104807552, LOC104818946, LOC104821082, LOC104805065, LOC104800100, LOC104804032, LOC104809776, LOC104808955, LOC104813634, LOC104804002, LOC104826605, LOC104817688, LOC104825624, LOC104813635, LOC104825755,
LOC104799645, LOC104810802, LOC104802066, LOC104814218, LOC104826047, LOC104821463, LOC104803153, LOC104808070, LOC104815596, LOC104818879, LOC104813199, LOC104800901, LOC104807142, LOC104811708, LOC104813207, LOC104798518, LOC104826796, LOC104816267, LOC104816409, LOC104826805, LOC104799839, LOC104806871, LOC104808658, LOC104800814, LOC104820296,
LOC104816060, LOC104805935, LOC104800064, LOC104800436, LOC104821423, LOC104810539, LOC104813100, LOC104827060, LOC104803202, LOC104826529, LOC104798456, LOC104815823, LOC104809112, LOC104798827, LOC104806157, LOC104814346, LOC104811537, LOC104809308, LOC104800042, LOC104808657, LOC104805593, LOC104807969, LOC104800580, LOC104813746, LOC104805753,
LOC104825447, LOC104805226, LOC104801256, LOC104810865, LOC104825036, LOC104822311, LOC104806839, LOC104820078, LOC104815315, LOC104818443, LOC104826192, LOC104825541, LOC104803078, LOC104826255, LOC104826495, LOC104804751, LOC104817888, LOC104802411, LOC104800338, LOC104822437, LOC104824797, LOC104802928, LOC104817682, LOC104818315, LOC104806758,
LOC104805531, LOC104811777, LOC104816182, LOC104825720, LOC104821676, LOC104807650, LOC104802551, LOC104804863, LOC104807417, LOC104812292, LOC104800900, LOC104820208, LOC104818390, LOC104817731, LOC104805159, LOC104826188, LOC104807294, LOC104821440, LOC104813278, LOC104825815, LOC104809746, LOC104813816, LOC104818450, LOC104813655, LOC104813827,
LOC104819255, LOC104819998, LOC104824772, LOC104814422, LOC104804752, LOC104809893, LOC104825903, LOC104824132, LOC104814608, LOC104827246, LOC104814056, LOC104812149, LOC104816223, LOC104817950, LOC104800258, LOC104802107, LOC104824210, LOC104802880, LOC104799869, LOC104808848, LOC104818003, LOC104813622, LOC104827470, LOC104808946, LOC104823989,
LOC104819429, LOC104811044, LOC104800210, LOC104801519, LOC104817444, LOC104826180, LOC104811585, LOC104801036, LOC104809098, LOC104814775, LOC104815580, LOC104803453, LOC104810468, LOC104819040, LOC104819353, LOC104808159, LOC104817989, LOC104807089, LOC104804632, LOC104822461, LOC104817337, LOC104799636, LOC104814951, LOC104803268, LOC104813548,
LOC104818463, LOC104805762, LOC104807129, LOC104804528, LOC104806280, LOC104802498, LOC104806078, LOC104799445, LOC104819105, LOC104802913, LOC104817850, LOC104809273, LOC104805019, LOC104820466, LOC104803551, LOC104824766, LOC104805093, LOC104810063, LOC104815495, LOC104807431, LOC104825849, LOC104809126, LOC104818453, LOC104820738, LOC104815977,
LOC104804795, LOC104799822, LOC104824264, LOC104819898, LOC104809878, LOC104805792, LOC104815765, LOC104803035, LOC104822426, LOC104825706, LOC104807703, LOC104812666, LOC104805850, LOC104814253, LOC104810480, LOC104827097, LOC104804561, LOC104823647, LOC104805336, LOC104808516, LOC104814356, LOC104801853, LOC104814792, LOC104820573, LOC104823373,
LOC104807316, LOC104819205, LOC104818086, LOC104825910, LOC104824539, LOC104818892, LOC104801208, LOC104825666, LOC104809824, LOC104815192, LOC104801709, LOC104824397, LOC104814257, LOC104804124, LOC104803712, LOC104827017, LOC104825890, LOC104818871, LOC104826768, LOC104817939, LOC104810238, LOC104817196, LOC104810110, LOC104823854, LOC104818414,
LOC104805108, LOC104800738, LOC104804012, LOC104825139, LOC104826518, LOC104818639, LOC104805317, LOC104823951, LOC104809177, LOC104823657, LOC104812746, LOC104823843, LOC104813340, LOC104819738, LOC104801078, LOC104819676, LOC104820197, LOC104803989, LOC104812466, LOC104806019, LOC104827622, LOC104819978, LOC104815904, LOC104804764, LOC104808806,
LOC104826100, LOC104823027, LOC104812684, LOC104813117, LOC104807210, LOC104827730, LOC104823554, LOC104815393, LOC104807922, LOC104809987, LOC104826251, LOC104827721, LOC104810841, LOC104803507, LOC104824420, LOC104808668, LOC104805119, LOC104826366, LOC104805872, LOC104800541, LOC104819768, LOC104801683, LOC104802335, LOC104808832, LOC104812572,
LOC104815307, LOC104823759, LOC104801806, LOC104812795, LOC104811091, LOC104816912, LOC104810508, LOC104827016, LOC104798598, LOC104816510, LOC104821205, LOC104825401, LOC104824446, LOC104820159, LOC104802773, LOC104799210, LOC104802146, LOC104816938, LOC104824899, LOC104819013, LOC104808979, LOC104814427, LOC104822527, LOC104824473, LOC104810419,
LOC104816545, LOC104801201, LOC104824986, LOC104819002, LOC104811255, LOC104826974, LOC104817826, LOC104826245, LOC104818895, LOC104819318, LOC104827066, LOC104799326, LOC104805829, LOC104815376, LOC104820378, LOC104810953, LOC104804917, LOC104825099, LOC104807428, LOC104821907, LOC104808302, LOC104827347, LOC104805280, LOC104827359, LOC104820639,
LOC104821261, LOC104814135, LOC104800033, LOC104822919, LOC104822849, LOC104812569, LOC104808665, LOC104801011, LOC104817865, LOC104812244, LOC104822816, LOC104824213, LOC104799246, LOC104823639, LOC104804741, LOC104813293, LOC104814751, LOC104812632, LOC104822257, LOC104806728, LOC104801329, LOC104819680, LOC104804969, LOC104800102, LOC104825175,
LOC104800207, LOC104799943, LOC104815304, LOC104821086, LOC104801222, LOC104816184, LOC104798845, LOC104817804, LOC104809035, LOC104798561, LOC104823669, LOC104827559, LOC104804650, LOC104804745, LOC104799226, LOC104819980, LOC104808702, LOC104811250, LOC104799840, LOC104823081, LOC104819908, LOC104806445, LOC104808352, LOC104806555, LOC104812005,
LOC104820403, LOC104819667, LOC104804146, LOC104798363, LOC104814772, LOC104820596, LOC104818175, LOC104826760, LOC104824884, LOC104817051, LOC104807580, LOC104808282, LOC104822032, LOC104820597, LOC104799412, LOC104813818, LOC104806648, LOC104814712, LOC104801234, LOC104805761, LOC104802297, LOC104816578, LOC104808995, LOC104822251, LOC104804454,
LOC104809497, LOC104827352, LOC104799239, LOC104818236, LOC104804472, LOC104800158, LOC104804167, LOC104821061, LOC104817095, LOC104811046, LOC104812488, LOC104803489, LOC104816336, LOC104811037, LOC104807635, LOC104821171, LOC104810755, LOC104802292, LOC104814456, LOC104808514, LOC104822722, LOC104821450, LOC104799694, LOC104813203, LOC104823017,
LOC104825902, LOC104814449, LOC104802818, LOC104816395, LOC104824689, LOC104811286, LOC104801351, LOC104816532, LOC104817472, LOC104810541, LOC104824992, LOC104823555, LOC104823074, LOC104811640, LOC104800465, LOC104822428, LOC104821341, LOC104814734, LOC104822175, LOC104813114, LOC104800637, LOC104811430, LOC104824432, LOC104818674, LOC104825418,
LOC104806244, LOC104807094, LOC104818042, LOC104812751, LOC104806599, LOC104822940, LOC104816574, LOC104823992, LOC104808773, LOC104806654, LOC104822292, LOC104826519, LOC104798537, LOC104802299, LOC104801337, LOC104821753, LOC104821841, LOC104803697, LOC104808956, LOC104825073, LOC104804810, LOC104803455, LOC104814910, LOC104805550, LOC104818319,
LOC104801542, LOC104801361, LOC104810556, LOC104825310, LOC104803333, LOC104804711, LOC104807556, LOC104815421, LOC104806699, LOC104805406, LOC104813931, LOC104818497, LOC104817673, LOC104809208, LOC104823968, LOC104808515, LOC104800884, LOC104804623, LOC104815991, LOC104812016, LOC104812680, LOC104808875, LOC104820274, LOC104824032, LOC104801124,
LOC104826228, LOC104821409, LOC104800524, LOC104824010, LOC104820657, LOC104812119, LOC104813514, LOC104822963, LOC104808041, LOC104808169, LOC104810489, LOC104820119, LOC104808459, LOC104819271, LOC104809613, LOC104812455, LOC104819533, LOC104817410, LOC104812591, LOC104809906, LOC104807506, LOC104798438, LOC104826508, LOC104809400, LOC104814107
